Protein glycosylation in Labedella endophytica

Class: Protein modification. Proteins placed by automatic annotation (unreviewed entries).

Other members. Genes: ELQ94_12620 (A0A433JQ90)
